Glycolate biosynthesis in Enterovibrio coralii

Class: Organic acid metabolism. Proteins placed by automatic annotation (unreviewed entries).

Sub-pathway: glycolate from 2-phosphoglycolate
Step 1 of 1: phosphoglycolate phosphatase (EC 3.1.3.18). Genes: ATN88_23910 (A0A135IBH7)
  2-phosphoglycolate + H2O = glycolate + phosphate [RHEA:14369]
